5-phospho-alpha-D-ribose 1-diphosphate biosynthesis in Methylobacterium oryzihabitans

Class: Metabolic intermediate biosynthesis. Proteins placed by automatic annotation (unreviewed entries).

Sub-pathway: 5-phospho-alpha-D-ribose 1-diphosphate from D-ribose 5-phosphate (route I)
Step 1 of 1: ribose-phosphate diphosphokinase (EC 2.7.6.1). Genes: prs (EOE48_21635, A0A437NY61)
  D-ribose 5-phosphate + ATP = 5-phospho-alpha-D-ribose 1-diphosphate + AMP + H(+) [RHEA:15609]

Sub-pathway: 5-phospho-alpha-D-ribose 1-diphosphate from D-ribose 5-phosphate (route II)
Step 3 of 3: ribose 1,5-bisphosphate phosphokinase (EC 2.7.4.23). Genes: phnN (EOE48_13790, A0A3S2V947)
  alpha-D-ribose 1,5-bisphosphate + ATP = 5-phospho-alpha-D-ribose 1-diphosphate + ADP [RHEA:20109]

Not placed at a step:
Member: phosphopentomutase (EC 5.4.2.7). Genes: deoB (EOE48_16560, A0A3S2V8T4)
  2-deoxy-alpha-D-ribose 1-phosphate = 2-deoxy-D-ribose 5-phosphate [RHEA:27658]
  alpha-D-ribose 1-phosphate = D-ribose 5-phosphate [RHEA:18793]
